L-histidine degradation into L-glutamate in Streptomyces rubrolavendulae

Class: Amino-acid degradation. Proteins placed by automatic annotation (unreviewed entries).

Sub-pathway: N-formimidoyl-L-glutamate from L-histidine
Step 1 of 3: histidine ammonia-lyase (EC 4.3.1.3). Genes: hutH (A4G23_03622, A0A1D8G5P6)
  L-histidine = trans-urocanate + NH4(+) [RHEA:21232]
Step 2 of 3: urocanate hydratase (EC 4.2.1.49). Genes: hutU (A4G23_02089, A0A1D8G1D8)
  4-imidazolone-5-propanoate = trans-urocanate + H2O [RHEA:13101]
Step 3 of 3: imidazolonepropionase (EC 3.5.2.7). Genes: hutI (A4G23_02086, A0A1D8G1B6)
  4-imidazolone-5-propanoate + H2O = N-formimidoyl-L-glutamate [RHEA:23660]
